A KEGG organism pathway
Organism: Rahnella aquatilis CIP 78.65 = ATCC 33071 (Prokaryotes > Bacteria > Enterobacteria > Rahnella)
Derived from the reference map by orthology, which does not show that the pathway is active here.

Genes:
* Rahaq2_3596: beta-galactosidase/beta-glucuronidase [K01190; EC 3.2.1.23]

This pathway is Other glycan degradation - Rahnella aquatilis CIP 78.65 = ATCC 33071.
KEGG pathway raq00511
Class: Metabolism > Glycan biosynthesis and metabolism
